Cysteine biosynthesis in Brevundimonas subvibrioides ATCC 15264

Genome GCF_000144605.1 (Alphaproteobacteria); 7 of 8 orthologous groups present.

- CysN, Sulfate adenylyltransferase large subunit (COG2895; EC 2.7.7.4): BRESU_RS07345 (WP_013268906.1, 620 aa)
- CysC, Adenylylsulfate kinase (COG0529; EC 2.7.1.25): BRESU_RS07345 (WP_013268906.1, 620 aa)
- CysH, Phosphoadenylyl sulfate (PAPS) reductase (COG0175; EC 1.8.4.8): BRESU_RS07350 (WP_013268907.1, 322 aa), BRESU_RS07375 (WP_013268912.1, 357 aa)
- CysJ, Sulfite reductase alpha subunit (flavoprotein) (COG0369; EC 1.8.1.2): BRESU_RS05605 (WP_013268542.1, 446 aa)
- CysI, Sulfite reductase beta subunit (hemoprotein) (COG0155; EC 1.8.1.2): BRESU_RS07370 (WP_013268911.1, 555 aa)
- CysE, Serine acetyltransferase (COG1045; EC 2.3.1.30): BRESU_RS07985 (WP_013269032.1, 273 aa)
- CysK, Cysteine synthase (COG0031; EC 2.5.1.47): BRESU_RS05980 (WP_013268619.1, 328 aa), BRESU_RS07380 (WP_013268913.1, 340 aa), BRESU_RS07920 (WP_013269019.1, 470 aa)
Not found in this genome: MET3 (COG2046)
